TRNA-queuosine biosynthesis in Centipeda timonae

Class: tRNA modification. Proteins placed by automatic annotation (unreviewed entries).

Member: preQ1 synthase (EC 1.7.1.13). Genes: queF (H1B31_07210, A0A7G7VHT6)
  7-aminomethyl-7-carbaguanine + 2 NADP(+) = 7-cyano-7-carbaguanine + 2 NADPH + 3 H(+) [RHEA:13409]
Member: tRNA-guanosine(34) preQ1 transglycosylase (EC 2.4.2.29). Genes: tgt (H1B31_07415, A0A7G7VHX4)
  7-aminomethyl-7-carbaguanine + guanosine(34) in tRNA = 7-aminomethyl-7-carbaguanosine(34) in tRNA + guanine [RHEA:24104]
Member: S-adenosylmethionine:tRNA ribosyltransferase-isomerase (EC 2.4.99.17). Genes: queA (H1B31_09295, A0A7G7VIV0)
  7-aminomethyl-7-carbaguanosine(34) in tRNA + S-adenosyl-L-methionine = epoxyqueuosine(34) in tRNA + adenine + L-methionine + 2 H(+) [RHEA:32155]
Member: epoxyqueuosine reductase (EC 1.17.99.6). Genes: queH (H1B31_09305, A0A7G7VIV2)
  epoxyqueuosine(34) in tRNA + AH2 = queuosine(34) in tRNA + A + H2O [RHEA:32159]
